Organism: Deinococcus maricopensis DSM 21211. Proteins placed by automatic annotation (unreviewed entries).

Member: thymidylate synthase (FAD) (EC 2.1.1.148). Genes: thyX (Deima_3058, E8UC26)
  dUMP + (6R)-5,10-methylene-5,6,7,8-tetrahydrofolate + NADPH + H(+) = dTMP + (6S)-5,6,7,8-tetrahydrofolate + NADP(+) [RHEA:29043]

Pathway: dTTP biosynthesis (pyrimidine metabolism) in Deinococcus maricopensis DSM 21211.
